Cytoskeleton organisation > microtubular network > microtubule Tubulin heterodimer formation > Augmin gamma-Tubulin Ring Complex recruiting complex > component AUG4
Zostera marina, MapMan bin assignment (PLAZA 5.0)

Identifier: 20.1.2.2.4
Parent bin: Cytoskeleton organisation > microtubular network > microtubule Tubulin heterodimer formation > Augmin gamma-Tubulin Ring Complex recruiting complex

Genes assigned to this bin (4):
Zosma01g35750, Zosma03g07440, Zosma04g05460, Zosma05g20890
